Phenylacetate degradation in Streptomyces lavendulae subsp. lavendulae

Class: Aromatic compound metabolism. Proteins placed by automatic annotation (unreviewed entries).

Member: phenylacetate--CoA ligase (EC 6.2.1.30). Genes: paaK (SLAV_32955, A0A2K8PRC5)
  2-phenylacetate + ATP + CoA = phenylacetyl-CoA + AMP + diphosphate [RHEA:20956]
